EMBL GEMs Prauserella marina DSM 45268: Butanoate metabolism
Organism: Prauserella marina DSM 45268
4 reactions and 4 genes.
The model file names no subsystems; reactions are grouped by the subsystem or pathway that their identifiers have in BiGG, VMH, KEGG or MetaCyc, so a group may be only a fragment of its pathway.

1. R R  butanediol dehydrogenase (BTDD_RR), EC 1.1.1.4
   NAD+ + R R 2 3 Butanediol ⇌ H+ + NADH + R Acetoin  (cytosol)
   Genes: WP_091807141.1

2. Acetoin dehydrogenase (ACTD), EC 1.1.1.303
   NAD+ + R Acetoin → H+ + NADH + Diacetyl  (cytosol)
   Genes: WP_091807854.1

3. Acetoin dehydrogenase (ACTDa)
   NADP+ + R Acetoin → H+ + NADPH + Diacetyl  (cytosol)
   Genes: WP_091807854.1

4. HCO3 equilibration reaction (HCO3E), EC 4.2.1.1
   CO2 + H2O ⇌ H+ + Bicarbonate  (cytosol)
   Genes: WP_091800553.1 or WP_091803002.1 (can also be spontaneous)

Genes: WP_091807854.1, WP_091807141.1, WP_091800553.1, WP_091803002.1